Lipopolysaccharide biosynthesis in Shewanella hanedai
Subsystem of Shewanella_hanedai_NWS_MAG_00004_testmultiplegenomes (TheMEMOLab/SalmonMicrobialGenomeAtlas_SMGA), a genome-scale metabolic model of Shewanella hanedai. It holds 30 reactions and 9 genes.

- D-Arabinose 5-phosphate + H2O + Phosphoenolpyruvate ⇌ 3-Deoxy-D-manno-octulosonate 8-phosphate + phosphate in the cytosol. 3-deoxy-D-manno-octulosonic-acid 8-phosphate synthease, reversible, encoded by Shewanella_hanedai_NWS_MAG_00004__testmultiplegenomes.RAST.CDS.1250.
- H2O + 3-Deoxy-D-manno-octulosonate 8-phosphate → 3-Deoxy-D-manno-2-octulosonate + phosphate in the cytosol. 3-deoxy-manno-octulosonate-8-phosphatase (EC 3.1.3.45), encoded by Shewanella_hanedai_NWS_MAG_00004__testmultiplegenomes.RAST.CDS.2412.
- CTP + 3-Deoxy-D-manno-2-octulosonate → CMP-3-deoxy-D-manno-octulosonate + Diphosphate in the cytosol. 3-deoxy-manno-octulosonate cytidylyltransferase (EC 2.7.7.38), encoded by Shewanella_hanedai_NWS_MAG_00004__testmultiplegenomes.RAST.CDS.2640.
- CMP-3-deoxy-D-manno-octulosonate + KDO-lipid IV(A) ⇌ CMP + H+ + KDO(2)-lipid IV(A) in the cytosol. 3-deoxy-D-manno-octulosonic acid transferase, no gene assigned.
- Dodecanoyl-ACP (n-C12:0ACP) + KDO(2)-lipid IV(A) → acyl carrier protein + KDO(2)-lipid IV(A) with laurate in the cytosol. Endotoxin Synthesis (lauroyl transferase) (EC 2.3.1.241), no gene assigned.
- KDO(2)-lipid IV(A) with laurate + Myristoyl-ACP (n-C14:0ACP) → acyl carrier protein + KDO(2)-lipid (A) in the cytosol. Endotoxin Synthesis (myristoyl transferase) (EC 2.3.1.243), no gene assigned.
- ADP-L-glycero-D-manno-heptose + KDO(2)-lipid (A) → ADP + H+ + heptosyl-kdo2-lipidA in the cytosol. heptosyltransferase I (LPS core synthesis) (EC 2.4), no gene assigned.
- ADP-L-glycero-D-manno-heptose + heptosyl-kdo2-lipidA → ADP + H+ + heptosyl-heptosyl-kdo2-lipidA in the cytosol. heptosyltransferase II (LPS core synthesis) (EC 2), no gene assigned.
- ATP + heptosyl-heptosyl-kdo2-lipidA → ADP + H+ + phospho-heptosyl-heptosyl-kdo2-lipidA in the cytosol. LPS heptose kinase I (LPS core synthesis), no gene assigned.
- ADP-L-glycero-D-manno-heptose + phospho-heptosyl-heptosyl-kdo2-lipidA → ADP + H+ + heptosyl-phospho-heptosyl-heptosyl-kdo2-lipidA in the cytosol. heptosyltransferase III (LPS core synthesis), no gene assigned.
- ATP + heptosyl-phospho-heptosyl-heptosyl-kdo2-lipidA → ADP + H+ + phospho-heptosyl-phospho-heptosyl-heptosyl-kdo2-lipidA in the cytosol. LPS heptose kinase II (LPS core synthesis), no gene assigned.
- CMP-3-deoxy-D-manno-octulosonate + phospho-heptosyl-phospho-heptosyl-heptosyl-kdo2-lipidA → CMP + H+ + kdo-phospho-heptosyl-phospho-heptosyl-heptosyl-kdo2-lipidA in the cytosol. 3-deoxy-D-manno-octulosonic acid transferase III (LPS core biosynthesis), no gene assigned.
- dTDP-L-rhamnose + kdo-phospho-heptosyl-phospho-heptosyl-heptosyl-kdo2-lipidA → dTDP + H+ + inner core oligosaccharide lipid A (E coli) in the cytosol. rhamnosyltransferase I (LPS core biosynthesis), no gene assigned.
- inner core oligosaccharide lipid A (E coli) + UDPglucose → glucosyl-inner core oligosaccharide lipid A + H+ + UDP in the cytosol. glucosyltransferase I (LPS core synthesis), no gene assigned.
- glucosyl-inner core oligosaccharide lipid A + UDPglucose → galactosyl-glucosyl-inner core oligosaccharide lipid A + H+ + UDP in the cytosol. galactosyltransferase I (LPS core synthesis), no gene assigned.
- galactosyl-glucosyl-inner core oligosaccharide lipid A + UDPglucose → glucosyl-galactosyl-glucosyl-inner core oligosaccharide lipid A + H+ + UDP in the cytosol. glucosyltransferase II (LPS core synthesis), no gene assigned.
- glucosyl-galactosyl-glucosyl-inner core oligosaccharide lipid A + UDPglucose → glucosyl-glucosyl-galactosyl-glucosyl-inner core oligosaccharide lipid A + H+ + UDP in the cytosol. glucosyltransferase III (LPS core synthesis), no gene assigned.
- ADP-L-glycero-D-manno-heptose + glucosyl-glucosyl-galactosyl-glucosyl-inner core oligosaccharide lipid A → ADP + core oligosaccharide lipid A + H+ in the cytosol. heptosyltransferase IV (LPS core synthesis) (EC 2.4.1.56), no gene assigned.
- CMP-3-deoxy-D-manno-octulosonate + 2,3,23-Tetrakis(beta-hydroxymyristoyl)-D-glucosaminyl-1,6-beta-D-glucosamine 1,4-bisphosphate → CMP + H+ + KDO-lipid IV(A) in the cytosol. 3-deoxy-D-manno-octulosonic acid transferase (EC 2.4.99.12), no gene assigned.
- Sedoheptulose 7-phosphate ⇌ D-Glycero-D-manno-heptose 7-phosphate in the cytosol. sedoheptulose 7-phosphate isomerase (reversible), no gene assigned.
- ATP + D-Glycero-D-manno-heptose 7-phosphate → ADP + D-Glycero-D-manno-heptose 1,7-bisphosphate + H+ in the cytosol. D-glycero-D-manno-heptose 7-phosphate kinase, no gene assigned.
- D-Glycero-D-manno-heptose 1,7-bisphosphate + H2O → D-Glycero-D-manno-heptose 1-phosphate + phosphate in the cytosol. D-glycero-D-manno-heptose 1,7-bisphosphate phosphatase, no gene assigned.
- ATP + D-Glycero-D-manno-heptose 1-phosphate + H+ → ADP-D-glycero-D-manno-heptose + Diphosphate in the cytosol. D-glycero-D-manno-hepose 1-phosphate adenyltransferase (EC 2.7.7.70), no gene assigned.
- ADP-D-glycero-D-manno-heptose → ADP-L-glycero-D-manno-heptose in the cytosol. ADP-D-glycero-D-manno-heptose epimerase (EC 5.1.3.20), no gene assigned.
- dTDP-4-dehydro-6-deoxy-L-mannose(2-) + H+ + NADPH ⇌ dTDP-L-rhamnose + NADP+ in the cytosol. dTDP-4-dehydrorhamnose reductase, reversible, encoded by Shewanella_hanedai_NWS_MAG_00004__testmultiplegenomes.RAST.CDS.77.
- H2O + UDP-3-O-(3-hydroxytetradecanoyl)-N-acetylglucosamine → Acetate + UDP-3-O-(3-hydroxytetradecanoyl)-D-glucosamine in the cytosol. UDP-3-O-acetylglucosamine deacetylase (EC 3.5.1.108), encoded by Shewanella_hanedai_NWS_MAG_00004__testmultiplegenomes.RAST.CDS.1470.
- (R)-3-Hydroxytetradecanoyl-[acyl-carrier protein] + UDP-3-O-(3-hydroxytetradecanoyl)-D-glucosamine → acyl carrier protein + H+ + UDP-2,3-bis(3-hydroxytetradecanoyl)glucosamine in the cytosol. UDP-3-O-(3-hydroxymyristoyl)glucosamine acyltransferase (EC 2.3.1.191), encoded by Shewanella_hanedai_NWS_MAG_00004__testmultiplegenomes.RAST.CDS.1806.
- 2,3-Bis(3-hydroxytetradecanoyl)-beta-D-glucosaminyl 1-phosphate + UDP-2,3-bis(3-hydroxytetradecanoyl)glucosamine → H+ + Lipid A Disaccharide + UDP in the cytosol. Lipid A disaccaride synthase (EC 2.4.1.182), encoded by Shewanella_hanedai_NWS_MAG_00004__testmultiplegenomes.RAST.CDS.1809.
- ATP + Lipid A Disaccharide → ADP + H+ + 2,3,23-Tetrakis(beta-hydroxymyristoyl)-D-glucosaminyl-1,6-beta-D-glucosamine 1,4-bisphosphate in the cytosol. Tetraacyldisaccharide 4kinase (EC 2.7.1.130), encoded by Shewanella_hanedai_NWS_MAG_00004__testmultiplegenomes.RAST.CDS.458.
- H2O + UDP-2,3-bis(3-hydroxytetradecanoyl)glucosamine → 2 H+ + 2,3-Bis(3-hydroxytetradecanoyl)-beta-D-glucosaminyl 1-phosphate + UMP in the cytosol. UDP-sugar hydrolase (EC 3.6.1.54), encoded by Shewanella_hanedai_NWS_MAG_00004__testmultiplegenomes.RAST.CDS.2677.

Genes: Shewanella_hanedai_NWS_MAG_00004__testmultiplegenomes.RAST.CDS.2640, Shewanella_hanedai_NWS_MAG_00004__testmultiplegenomes.RAST.CDS.2412, Shewanella_hanedai_NWS_MAG_00004__testmultiplegenomes.RAST.CDS.1250, Shewanella_hanedai_NWS_MAG_00004__testmultiplegenomes.RAST.CDS.1809, Shewanella_hanedai_NWS_MAG_00004__testmultiplegenomes.RAST.CDS.77, Shewanella_hanedai_NWS_MAG_00004__testmultiplegenomes.RAST.CDS.458, Shewanella_hanedai_NWS_MAG_00004__testmultiplegenomes.RAST.CDS.1806, Shewanella_hanedai_NWS_MAG_00004__testmultiplegenomes.RAST.CDS.1470, Shewanella_hanedai_NWS_MAG_00004__testmultiplegenomes.RAST.CDS.2677